RNA processing > organelle machinery > RNA modification > A-to-I RNA editing
Malus domestica, MapMan bin assignment (PLAZA 5.0)

Identifier: 16.11.3.4
Parent bin: RNA processing > organelle machinery > RNA modification
Child terms with annotated genes: RNA processing > organelle machinery > RNA modification > A-to-I RNA editing > chloroplast-tRNA adenosine deaminase (3)

RNA processing > organelle machinery > RNA modification > A-to-I RNA editing > chloroplast-tRNA adenosine deaminase (3):
- MD16G1051000
- MD13G1050100
- MD13G1050300
